(R)-pantothenate biosynthesis in Nitratireductor indicus C115

Class: Cofactor biosynthesis. Proteins placed by automatic annotation (unreviewed entries).

Sub-pathway: (R)-pantoate from 3-methyl-2-oxobutanoate
Step 1 of 2: 3-methyl-2-oxobutanoate hydroxymethyltransferase (EC 2.1.2.11). Genes: panB (NA8A_16221, K2NU81)
  (6R)-5,10-methylene-5,6,7,8-tetrahydrofolate + 3-methyl-2-oxobutanoate + H2O = 2-dehydropantoate + (6S)-5,6,7,8-tetrahydrofolate [RHEA:11824]
Step 2 of 2: 2-dehydropantoate 2-reductase (EC 1.1.1.169). Genes: NA8A_00805 (K2PT08)
  (R)-pantoate + NADP(+) = 2-dehydropantoate + NADPH + H(+) [RHEA:16233]

Sub-pathway: (R)-pantothenate from (R)-pantoate and beta-alanine
Step 1 of 1: pantoate--beta-alanine ligase (AMP-forming) (EC 6.3.2.1). Genes: panC (NA8A_16216, K2N1Q4)
  (R)-pantoate + beta-alanine + ATP = (R)-pantothenate + AMP + diphosphate + H(+) [RHEA:10912]
